Pathway: Glycerolipid metabolism - Faecalibacterium prausnitzii SL3/3
KEGG pathway fpa00561
Organism: Faecalibacterium prausnitzii SL3/3 (Prokaryotes > Bacteria > Clostridia > Faecalibacterium)
Genes are placed on KEGG's reference pathway by orthology. The organism may not use every step.
Class: Metabolism > Lipid metabolism

Reactions:
1-Acyl-sn-glycerol 3-phosphate => Phosphatidate. Phosphatidate + CoA <=> 1-Acyl-sn-glycerol 3-phosphate + Acyl-CoA (R02241, EC 2.3.1.51). Catalysed by 1-acyl-sn-glycerol-3-phosphate acyltransferase: FPR_02110, FPR_10680.
Glycerol => sn-Glycerol 3-phosphate. ATP + Glycerol <=> ADP + sn-Glycerol 3-phosphate (R00847, EC 2.7.1.30). Catalysed by glycerol kinase: FPR_13710.
Acyl phosphate + sn-Glycerol 3-phosphate => 1-Acyl-sn-glycerol 3-phosphate. Acyl phosphate + sn-Glycerol 3-phosphate <=> 1-Acyl-sn-glycerol 3-phosphate + Orthophosphate (R12241, EC 2.3.1.275). Catalysed by acyl phosphate:glycerol-3-phosphate acyltransferase: FPR_06580.
Digalactosyl-diacylglycerol => 1,2-Diacyl-3-beta-D-galactosyl-sn-glycerol. Digalactosyl-diacylglycerol + H2O <=> 1,2-Diacyl-3-beta-D-galactosyl-sn-glycerol + D-Galactose (R04470, EC 3.2.1.22). Catalysed by alpha-galactosidase: FPR_17200.
D-Glycerate => 2-Phospho-D-glycerate. D-Glycerate + ATP <=> 2-Phospho-D-glycerate + ADP (R08572, EC 2.7.1.165). Catalysed by glycerate 2-kinase: FPR_20120.
Acyl-[acyl-carrier protein] => Acyl phosphate. Acyl-[acyl-carrier protein] + Orthophosphate <=> Acyl phosphate + Acyl-carrier protein (R12240, EC 2.3.1.274). Catalysed by phosphate acyltransferase: FPR_03770.

Other genes on the map:
FPR_23960: Alpha-galactosidase
